Pathway: Glycine, serine and threonine metabolism - Ptychodera flava
KEGG pathway pfll00260
Organism: Ptychodera flava (Eukaryotes > Animals > other Deuterostomes > Hemichordates)
The steps and any description are KEGG's general ones. This genome's genes are matched to them by orthology.
Class: Metabolism > Amino acid metabolism

Betaine biosynthesis, choline => betaine (module M00555, complete in this genome):
1. Choline => Betaine aldehyde. Choline + Acceptor <=> Betaine aldehyde + Reduced acceptor (R01025, EC 1.1.99.1). Catalysed by choline dehydrogenase: 139133187. Alternatively: Choline + Oxygen + 2 Reduced ferredoxin + 2 H+ <=> Betaine aldehyde + 2 H2O + 2 Oxidized ferredoxin (R07409, EC 1.14.15.7). Catalysed by choline monooxygenase: 139122331, 139122332, 139122333, 139134841, 139135394, 139135452.
2. Betaine aldehyde => Betaine. Betaine aldehyde + NAD+ + H2O <=> Betaine + NADH + 2 H+ (R02565, EC 1.2.1.8). Catalysed by aldehyde dehydrogenase family 7 member A1: 139121057. Alternatively: Betaine aldehyde + NADP+ + H2O <=> Betaine + NADPH + 2 H+ (R02566, EC 1.2.1.8). Catalysed by aldehyde dehydrogenase family 7 member A1: 139121057.

Serine biosynthesis, glycerate-3P => serine (module M00020, complete in this genome):
1. 3-Phospho-D-glycerate <=> 3-Phosphonooxypyruvate. 3-Phospho-D-glycerate + NAD+ <=> 3-Phosphonooxypyruvate + NADH + H+ (R01513, EC 1.1.1.95). Catalysed by D-3-phosphoglycerate dehydrogenase / 2-oxoglutarate reductase: 139141042, 139144841.
2. 3-Phosphonooxypyruvate <=> O-Phospho-L-serine. O-Phospho-L-serine + 2-Oxoglutarate <=> 3-Phosphonooxypyruvate + L-Glutamate (R04173, EC 2.6.1.52). Catalysed by phosphoserine aminotransferase: 139123541.
3. O-Phospho-L-serine => L-Serine. O-Phospho-L-serine + H2O <=> L-Serine + Orthophosphate (R00582, EC 3.1.3.3). Catalysed by phosphoserine phosphatase: 139145600.

Glycine cleavage system (module M00621, complete in this genome):
1. Glycine + Lipoylprotein <=> [Protein]-S8-aminomethyldihydrolipoyllysine + CO2 (R03425, EC 1.4.4.2). Catalysed by glycine cleavage system P protein (glycine dehydrogenase): 139138178.
2. [Protein]-S8-aminomethyldihydrolipoyllysine + Tetrahydrofolate <=> Dihydrolipoylprotein + 5,10-Methylenetetrahydrofolate + Ammonia (R04125, EC 2.1.2.10). Catalysed by glycine cleavage system T protein (aminomethyltransferase): 139135591.
3. Dihydrolipoylprotein => Lipoylprotein. Dihydrolipoylprotein + NAD+ <=> Lipoylprotein + NADH + H+ (R03815, EC 1.8.1.4). Catalysed by dihydrolipoyl dehydrogenase: 139135406.
4. From the substrate of step 2: Glycine + Tetrahydrofolate => Ammonia + 5,10-Methylenetetrahydrofolate. Glycine + Tetrahydrofolate + NAD+ <=> 5,10-Methylenetetrahydrofolate + Ammonia + CO2 + NADH + H+ (R01221, EC 1.4.1.27). Catalysed by glycine cleavage system P protein (glycine dehydrogenase): 139138178; dihydrolipoyl dehydrogenase: 139135406; glycine cleavage system T protein (aminomethyltransferase): 139135591; glycine cleavage system H protein: 139147552.

Betaine metabolism, animals, betaine => glycine (module M00974, complete in this genome):
1. Betaine => N,N-Dimethylglycine. Betaine + L-Homocysteine <=> N,N-Dimethylglycine + L-Methionine (R02821, EC 2.1.1.5). Catalysed by betaine-homocysteine S-methyltransferase: 139121850, 139133372, 139133941, 139133968, 139133978, 139133986, 139134005, 139140876, 139140901, 139141733, 139142385, 139142397, 139142398, 139142400, 139142401, 139142402, 139142403, 139142412, 139142414, 139142415, 139142417, 139142418.
2. N,N-Dimethylglycine => Sarcosine. N,N-Dimethylglycine + Tetrahydrofolate + Electron-transferring flavoprotein <=> Sarcosine + 5,10-Methylenetetrahydrofolate + Reduced electron-transferring flavoprotein (R01565, EC 1.5.8.4). Catalysed by dimethylglycine dehydrogenase: 139121845, 139121847, 139121848, 139121849.
3. Sarcosine => Glycine. Sarcosine + Tetrahydrofolate + Electron-transferring flavoprotein <=> Glycine + 5,10-Methylenetetrahydrofolate + Reduced electron-transferring flavoprotein (R00611, EC 1.5.8.3). Catalysed by sarcosine dehydrogenase: 139114475.

Cysteine biosynthesis, homocysteine + serine => cysteine (module M00338, complete in this genome):
1. L-Serine + L-Homocysteine => L-Cystathionine. L-Serine + L-Homocysteine <=> L-Cystathionine + H2O (R01290, EC 4.2.1.22). Catalysed by cystathionine beta-synthase: 139116215.
2. L-Cystathionine <=> L-Cysteine. L-Cystathionine + H2O <=> L-Cysteine + Ammonia + 2-Oxobutanoate (R01001, EC 4.4.1.1). Catalysed by cystathionine gamma-lyase: 139139328, 139139401, 139147037, 139147681, 139147683.

Creatine pathway (module M00047, complete in this genome):
1. L-Arginine => Guanidinoacetate. L-Arginine + Glycine <=> L-Ornithine + Guanidinoacetate (R00565, EC 2.1.4.1). Catalysed by glycine amidinotransferase: 139127918, 139127958.
2. Guanidinoacetate => Creatine. S-Adenosyl-L-methionine + Guanidinoacetate <=> S-Adenosyl-L-homocysteine + Creatine (R01883, EC 2.1.1.2). Catalysed by guanidinoacetate N-methyltransferase: 139128119, 139128141.
3. Creatine => Phosphocreatine. ATP + Creatine <=> ADP + Phosphocreatine (R01881, EC 2.7.3.2). Catalysed by creatine kinase: 139117524, 139121239, 139144261.
4. Phosphocreatine => Creatinine. Phosphocreatine <=> Creatinine + Orthophosphate (R07420). Non-enzymatic.

Betaine degradation, bacteria, betaine => pyruvate (module M00975, partly present):
1. Betaine => N,N-Dimethylglycine. Reaction R13016. No gene is listed for this step.
2. N,N-Dimethylglycine => Sarcosine. Reaction R01565 (139121845, 139121847, 139121848, 139121849), as in step 2 of module M00974.
3. Sarcosine => Glycine. Sarcosine + H2O + Oxygen <=> Glycine + Formaldehyde + Hydrogen peroxide (R00610, EC 1.5.3.1). Catalysed by sarcosine oxidase / L-pipecolate oxidase: 139144680, 139144681, 139144744.
4. Glycine <=> L-Serine. 5,10-Methylenetetrahydrofolate + Glycine + H2O <=> Tetrahydrofolate + L-Serine (R00945, EC 2.1.2.1). Catalysed by glycine hydroxymethyltransferase: 139124942, 139151256.
5. L-Serine => Pyruvate. L-Serine <=> Pyruvate + Ammonia (R00220, EC 4.3.1.17, 4.3.1.19). Catalysed by threonine dehydratase: 139138383; L-serine/L-threonine ammonia-lyase: 139144786.

Further reactions:
L-Threonine <=> Glycine. L-Threonine <=> Glycine + Acetaldehyde (R00751, EC 4.1.2.48). Catalysed by threonine aldolase: 139151633, 139151635.
Glycine <=> Sarcosine. S-Adenosyl-L-methionine + Glycine <=> S-Adenosyl-L-homocysteine + Sarcosine (R00367, EC 2.1.1.20). Catalysed by glycine N-methyltransferase: 139150434.
Glycine <=> L-2-Amino-3-oxobutanoic acid. Acetyl-CoA + Glycine <=> CoA + L-2-Amino-3-oxobutanoic acid (R00371, EC 2.3.1.29). Catalysed by glycine C-acetyltransferase: 139140951.
Aminoacetone => Methylglyoxal. Aminoacetone + H2O + Oxygen <=> Methylglyoxal + Ammonia + Hydrogen peroxide (R02529, EC 1.4.3.4). Catalysed by monoamine oxidase: 139118418, 139131369, 139131477, 139147010, 139147011, 139147494, 139147495, 139147497, 139147498, 139147499, 139147504, 139147935, 139151661.
Glycine <=> Glyoxylate. Glycine + 2-Oxoglutarate <=> Glyoxylate + L-Glutamate (R00372, EC 2.6.1.44). Catalysed by alanine-glyoxylate transaminase / (R)-3-amino-2-methylpropionate-pyruvate transaminase: 139148206, 139148223; alanine-glyoxylate transaminase / serine-glyoxylate transaminase / serine-pyruvate transaminase: 139136573.
Glycine => 5-Aminolevulinate. Succinyl-CoA + Glycine <=> 5-Aminolevulinate + CoA + CO2 (R00830, EC 2.3.1.37). Catalysed by 5-aminolevulinate synthase: 139135294.
Glycine <=> L-Allothreonine. L-Allothreonine <=> Glycine + Acetaldehyde (R06171, EC 4.1.2.48). Catalysed by threonine aldolase: 139151633, 139151635.
L-Threonine => 2-Oxobutanoate. L-Threonine <=> 2-Oxobutanoate + Ammonia (R00996, EC 4.3.1.19). Catalysed by threonine dehydratase: 139138383; L-serine/L-threonine ammonia-lyase: 139144786.
L-Threonine => L-2-Amino-3-oxobutanoic acid. L-Threonine + NAD+ <=> L-2-Amino-3-oxobutanoic acid + NADH + H+ (R01465, EC 1.1.1.103). Catalysed by threonine 3-dehydrogenase: 139133175.
L-Serine <=> Hydroxypyruvate. L-Serine + Pyruvate <=> Hydroxypyruvate + L-Alanine (R00585, EC 2.6.1.51). Catalysed by alanine-glyoxylate transaminase / serine-glyoxylate transaminase / serine-pyruvate transaminase: 139136573.
L-Serine <=> Glycine. L-Serine + Glyoxylate <=> Hydroxypyruvate + Glycine (R00588, EC 2.6.1.45). Catalysed by alanine-glyoxylate transaminase / serine-glyoxylate transaminase / serine-pyruvate transaminase: 139136573.
L-Serine <=> D-Serine (R00589, EC 5.1.1.18). Catalysed by serine racemase: 139121143, 139145331, 139145337, 139145339.
D-Serine <=> Pyruvate. D-Serine <=> Pyruvate + Ammonia (R00221, EC 4.3.1.18). Catalysed by D-serine ammonia-lyase: 139119816.
L-Serine => L-Cysteine. L-Serine + Hydrogen sulfide <=> L-Cysteine + H2O (R00891, EC 4.2.1.22). Catalysed by cystathionine beta-synthase: 139116215.
D-Glycerate <=> Hydroxypyruvate. D-Glycerate + NAD+ <=> Hydroxypyruvate + NADH + H+ (R01388, EC 1.1.1.81). Catalysed by glyoxylate/hydroxypyruvate reductase: 139122610.
D-Glycerate <=> Hydroxypyruvate. D-Glycerate + NADP+ <=> Hydroxypyruvate + NADPH + H+ (R01392, EC 1.1.1.79, 1.1.1.81). Catalysed by glyoxylate/hydroxypyruvate reductase: 139122610.
D-Glycerate => 2-Phospho-D-glycerate. D-Glycerate + ATP <=> 2-Phospho-D-glycerate + ADP (R08572, EC 2.7.1.165). Catalysed by glycerate 2-kinase: 139135370.
2-Phospho-D-glycerate <=> 3-Phospho-D-glycerate (R01518, EC 5.4.2.12). Catalysed by 2,3-bisphosphoglycerate-independent phosphoglycerate mutase: 139119940.

Modules complete in this genome:
Serine biosynthesis, glycerate-3P => serine (M00020)
Cysteine biosynthesis, homocysteine + serine => cysteine (M00338)
Creatine pathway (M00047)
Betaine biosynthesis, choline => betaine (M00555)
Glycine cleavage system (M00621)
Betaine metabolism, animals, betaine => glycine (M00974)
